Pentose and glucuronate interconversion in Candidatus Enterococcus wittei

Class: Carbohydrate metabolism. Proteins placed by automatic annotation (unreviewed entries).

Member: mannonate dehydratase (EC 4.2.1.8). Genes: uxuA (A5844_002011, A0A242JYK6)
  D-mannonate = 2-dehydro-3-deoxy-D-gluconate + H2O [RHEA:20097]
